One subsystem of EMBL GEMs Labrenzia aggregata RMAR6 6, a genome-scale metabolic model of Labrenzia aggregata RMAR6 6: 22 reactions and 27 genes.
The model file names no subsystems; reactions are grouped by the subsystem or pathway that their identifiers have in BiGG, VMH, KEGG or MetaCyc, so a group may be only a fragment of its pathway.

reaction | equation | compartment | EC | gene rule | PMID
3-hydroxyisobutyryl-CoA hydrolase | H2O + (S)-3-Hydroxyisobutyryl-CoA => Coenzyme A + H+ + 3-Hydroxy-2-methylpropanoate | cytosol | 3.1.2.4 | WP_077291600.1 | -
3-hydroxyisobutyrate dehydrogenase | Nicotinamide adenine dinucleotide + 3-Hydroxy-2-methylpropanoate => H+ + Nicotinamide adenine dinucleotide - reduced + (S)-Methylmalonate semialdehyde | cytosol | 1.1.1.35 | WP_077293105.1 | -
Acyl CoA dehydrogenase  isobutyryl CoA | O2 + 2 Isobutyryl-CoA => 2 H2O + 2 2-Methylprop-2-enoyl-CoA | cytosol | 1.3.99.2 | WP_077292308.1 | -
Dihydroxy-acid dehydratase (2,3-dihydroxy-3-methylbutanoate) | (R)-2,3-Dihydroxy-3-methylbutanoate => 3-Methyl-2-oxobutanoate + H2O | cytosol | 4.2.1.9 | WP_023002305.1 or WP_031270774.1 or WP_077290485.1 or WP_077291170.1 or WP_077291487.1 or WP_077292213.1 | -
2-isopropylmalate synthase | 3-Methyl-2-oxobutanoate + Acetyl-CoA + H2O => 3-Carboxy-3-hydroxy-4-methylpentanoate + Coenzyme A + H+ | cytosol | 2.3.3.13 | WP_023000539.1 or WP_077290130.1 | -
2-isopropylmalate hydratase | 2-Isopropylmaleate + H2O <=> 3-Carboxy-3-hydroxy-4-methylpentanoate | cytosol | 4.2.1.33 | WP_062486044.1 or (WP_023002568.1 and WP_062486044.1) | -
Valine dehydrogenase | H2O + Nicotinamide adenine dinucleotide + L-Valine <=> 3-Methyl-2-oxobutanoate + H+ + Nicotinamide adenine dinucleotide - reduced + Ammonium | cytosol | 1.4.1.23, 1.4.1.9 | WP_077291722.1 | -
Valine transaminase | 2-Oxoglutarate + L-Valine <=> 3-Methyl-2-oxobutanoate + L-Glutamate | cytosol | 2.6.1.6 | WP_022998071.1 or WP_062491547.1 | -
Valine-pyruvate aminotransferase | 3-Methyl-2-oxobutanoate + L-Alanine => Pyruvate + L-Valine | cytosol | 2.6.1.66 | WP_023001961.1 | -
2-aceto-2-hydroxybutanoate synthase | 2-Oxobutanoate + H+ + Pyruvate => (S)-2-Aceto-2-hydroxybutanoate + CO2 | cytosol | 2.2.1.6 | WP_023000590.1 and WP_055655364.1 | -
Ketol-acid reductoisomerase (2-Acetolactate) | (S)-2-Aceto-2-hydroxybutanoate + H+ + Nicotinamide adenine dinucleotide phosphate - reduced <=> (R)-2,3-Dihydroxy-3-methylpentanoate + Nicotinamide adenine dinucleotide phosphate | cytosol | 1.1.1.86 | WP_006935853.1 | -
Dihydroxy-acid dehydratase (2,3-dihydroxy-3-methylpentanoate) | (R)-2,3-Dihydroxy-3-methylpentanoate => (S)-3-Methyl-2-oxopentanoate + H2O | cytosol | 4.2.1.9 | WP_023002305.1 or WP_031270774.1 or WP_077290485.1 or WP_077291170.1 or WP_077291487.1 or WP_077292213.1 | -
Isoleucine transaminase | 2-Oxoglutarate + L-Isoleucine <=> (S)-3-Methyl-2-oxopentanoate + L-Glutamate | cytosol | 2.6.1.42 | WP_022998071.1 or WP_062491547.1 | -
Leucine transaminase | 2-Oxoglutarate + L-Leucine <=> 4-Methyl-2-oxopentanoate + L-Glutamate | cytosol | 2.6.1.67 | WP_062491547.1 | -
Leucine transaminase (irreversible) | 4-Methyl-2-oxopentanoate + L-Glutamate => 2-Oxoglutarate + L-Leucine | cytosol | 2.6.1.67 | WP_022998071.1 or WP_062491547.1 | -
L leucine dehydrogenase | H2O + L-Leucine + Nicotinamide adenine dinucleotide <=> 4-Methyl-2-oxopentanoate + H+ + Nicotinamide adenine dinucleotide - reduced + Ammonium | cytosol | 1.4.1.9 | WP_077291722.1 | -
Acetolactate synthase | H+ + 2 Pyruvate => (S)-2-Acetolactate + CO2 | cytosol | 2.2.1.6 | WP_023000590.1 and WP_055655364.1 | -
Ketol-acid reductoisomerase (2,3-dihydroxy-3-methylbutanoate) | (R)-2,3-Dihydroxy-3-methylbutanoate + Nicotinamide adenine dinucleotide phosphate <=> (S)-2-Acetolactate + H+ + Nicotinamide adenine dinucleotide phosphate - reduced | cytosol | 1.1.1.86 | WP_006935853.1 | -
3-isopropylmalate dehydrogenase | 3-Carboxy-2-hydroxy-4-methylpentanoate + Nicotinamide adenine dinucleotide => 3-Carboxy-4-methyl-2-oxopentanoate + H+ + Nicotinamide adenine dinucleotide - reduced | cytosol | 1.1.1.85 | WP_077290480.1 or WP_077291573.1 | -
2-Oxo-4-methyl-3-carboxypentanoate decarboxylation | 3-Carboxy-4-methyl-2-oxopentanoate + H+ => 4-Methyl-2-oxopentanoate + CO2 | cytosol | 1.1.1.85 | none (spontaneous) | -
3-isopropylmalate dehydratase | 3-Carboxy-2-hydroxy-4-methylpentanoate <=> 2-Isopropylmaleate + H2O | cytosol | 4.2.1.33 | WP_062486044.1 or (WP_023002568.1 and WP_062486044.1) | -
L-threonine deaminase | L-Threonine => 2-Oxobutanoate + Ammonium | cytosol | 4.3.1.19 | WP_077290267.1 or WP_077290766.1 or WP_077290788.1 or WP_077292023.1 or WP_077292885.1 | -

Genes: WP_077291600.1, WP_023000590.1, WP_055655364.1, WP_077292308.1, WP_023002305.1, WP_031270774.1, WP_077290485.1, WP_077291170.1, WP_077291487.1, WP_077292213.1, WP_077293105.1, WP_022998071.1, WP_062491547.1, WP_077290480.1, WP_077291573.1, WP_062486044.1, WP_023002568.1, WP_023000539.1, WP_077290130.1, WP_006935853.1, WP_077291722.1, WP_077290267.1, WP_077290766.1, WP_077290788.1, WP_077292023.1, WP_077292885.1, WP_023001961.1

Subsystem: Valine, leucine, and isoleucine metabolism